RPLP2: predicted functional interactions
Reactome functional interaction network. Organism: Homo sapiens.

- RPLP2 has a predicted functional interaction (classifier score) with COPS5 (0.89), DRG1 (0.89), EIF3F (0.90), EIF5 (0.89), EIF5A (0.88), EIF5AL1 (0.88), EIF6 (0.94), MRPL10 (0.88), NOP2 (0.89), PFKP (0.90), RACK1 (0.98), RPL10L (0.98), RPL26L1 (1.00), RPL36AL (0.99), RPL39L (0.93), RPL3L (0.96), RPLP0P6 (0.99), RPS26P11 (0.93), RPS27L (0.97), RPS4Y2 (0.95), SERBP1 (0.93).